Organism: Spartinivicinus marinus. Proteins placed by automatic annotation (unreviewed entries).

Sub-pathway: UDP-alpha-D-glucuronate from UDP-alpha-D-glucose
Step 1 of 1: UDP-glucose 6-dehydrogenase (EC 1.1.1.22). Genes: H0A36_07925 (A0A853I004)
  UDP-alpha-D-glucose + 2 NAD(+) + H2O = UDP-alpha-D-glucuronate + 2 NADH + 3 H(+) [RHEA:23596]

Pathway: UDP-alpha-D-glucuronate biosynthesis (nucleotide-sugar biosynthesis) in Spartinivicinus marinus.
